One subsystem of Gut microbiome atlas model msp_0356, a genome-scale metabolic model of unclassified Clostridiales 5 (metagenomic species pangenome msp_0356): 11 reactions.
The model file names no subsystems; reactions are grouped by the subsystem or pathway that their identifiers have in BiGG, VMH, KEGG or MetaCyc, so a group may be only a fragment of its pathway.

1. (R,R)-Tartrate hydro-lyase, EC 4.2.1.32, 4.2.1.81
   Tartrate → H2O + Oxaloacetate  (cytosol)

2. 4-Hydroxy-2-oxoglutarate glyoxylate-lyase, EC 4.1.3.16, 4.1.1.3, 4.1.2.14
   4-Hydroxy-2-oxoglutarate → Pyruvate + Glyoxalate  (cytosol)

3. Glycolate:NADP+ oxidoreductase, EC 1.1.1.79, 1.1.1.26
   NADPH + Glyoxalate + H+ → NADP + Glycolate  (cytosol)

4. (S)-2-Hydroxy-acid:oxygen 2-oxidoreductase, EC 1.1.3.15
   O2 + Glycolate → H2O2 + Glyoxalate  (cytosol)

5. Glycolate:NAD+ oxidoreductase, EC 1.1.1.26, 1.1.1.29
   NADH + Glyoxalate + H+ → NAD + Glycolate  (cytosol)

6. Formate:NAD+ oxidoreductase, EC 1.2.1.2
   NAD + Formate → NADH + CO2  (cytosol)

7. glycine synthase, EC 2.1.2.10
   NAD + Glycine + Tetrahydrofolate ⇌ NADH + CO2 + NH3 + 5-10-Methylenetetrahydrofolate  (cytosol)

8. glycolaldehyde:NAD+ oxidoreductase, EC 1.2.1.21
   H2O + NAD + Glycolaldehyde → NADH + 2 H+ + Glycolate  (cytosol)

9. 2-Phosphoglycolate phosphohydrolase, EC 3.1.3.18
   H2O + 2-Phosphoglycolate → Phosphate + H+ + Glycolate  (cytosol)

10. (R)-3-Hydroxybutanoyl-CoA:NADP+ oxidoreductase, EC 1.1.1.36
   NADPH + H+ + Acetoacetyl-CoA → NADP + (R)-3-Hydroxybutanoyl-CoA  (cytosol)

11. L-Glutamate:ferredoxin oxidoreductase (transaminating), EC 1.4.7.1
   2-Oxoglutarate + L-Glutamine + 2 H+ + 2 Reducedferredoxin → 2 L-Glutamate + 2 Oxidizedferredoxin  (cytosol)

Subsystem: Glyoxylate and dicarboxylate metabolism